Ergothioneine biosynthesis in Streptomyces roseirectus

Class: Amino-acid biosynthesis. Proteins placed by automatic annotation (unreviewed entries).

Member: glutamate--cysteine ligase (EC 6.3.2.2). Genes: egtA (IAG44_35320, A0A7H0IN43)
  L-cysteine + L-glutamate + ATP = gamma-L-glutamyl-L-cysteine + ADP + phosphate + H(+) [RHEA:13285]
Member: L-histidine N(alpha)-methyltransferase (EC 2.1.1.44). Genes: egtD (IAG44_35305, A0A7H0IN41)
  L-histidine + 3 S-adenosyl-L-methionine = hercynine + 3 S-adenosyl-L-homocysteine + 3 H(+) [RHEA:38471]
Member: gamma-glutamyl hercynylcysteine S-oxide hydrolase (EC 3.5.1.118). Genes: egtC (IAG44_35310, A0A7H0IN42)
  gamma-L-glutamyl-hercynylcysteine S-oxide + H2O = S-(hercyn-2-yl)-L-cysteine S-oxide + L-glutamate [RHEA:42684]
